L-kynurenine degradation in Aspergillus turcosus

Class: Amino-acid degradation. Proteins placed by automatic annotation (unreviewed entries).

Sub-pathway: L-alanine and anthranilate from L-kynurenine
Step 1 of 1: kynureninase (EC 3.7.1.3). Genes: BNA52 (CFD26_102949, A0A229X5T2), BNA51 (CFD26_109063, A0A229XGU7)
  L-kynurenine + H2O = anthranilate + L-alanine + H(+) [RHEA:16813]
  3-hydroxy-L-kynurenine + H2O = 3-hydroxyanthranilate + L-alanine + H(+) [RHEA:25143]
